Organism: Cenchrus purpureus
Source: MapMan bin assignment (PLAZA 5.0)

Genes assigned to this bin (9):
GWHGAORA003271, GWHGAORA005332, GWHGAORA010942, GWHGAORA038220, GWHGAORA038229, GWHGAORA040076, GWHGAORA040077, GWHGAORA042772, GWHGAORA042779

MapMan bin: Lipid metabolism > lipid trafficking > endoplasmic reticulum-plastid lipid transfer > long-chain acyl-CoA synthetase (LACS9)
Identifier: 5.8.2.5
Parent bin: Lipid metabolism > lipid trafficking > endoplasmic reticulum-plastid lipid transfer
